Organism: Muntiacus reevesi. Proteins placed by automatic annotation (unreviewed entries).

Member: ferredoxin--NAD(P)(+) reductase (naphthalene dioxygenase ferredoxin-specific) (EC 1.18.1.7); ferredoxin--NADP(+) reductase (EC 1.18.1.2); adrenodoxin-NADP(+) reductase (EC 1.18.1.6). Genes: FD755_020593 (A0A5N3WZC1)
  2 reduced [2Fe-2S]-[ferredoxin] + NADP(+) + H(+) = 2 oxidized [2Fe-2S]-[ferredoxin] + NADPH [RHEA:20125]
  2 reduced [adrenodoxin] + NADP(+) + H(+) = 2 oxidized [adrenodoxin] + NADPH [RHEA:42312]
Member: cholesterol monooxygenase (side-chain-cleaving) (EC 1.14.15.6). Genes: FD755_019241 (A0A5N3X7Y0)
  6 reduced [adrenodoxin] + cholesterol + 3 O2 + 6 H(+) = 4-methylpentanal + pregnenolone + 6 oxidized [adrenodoxin] + 4 H2O [RHEA:35739]
  (20R,22R)-20,22-dihydroxycholesterol + 2 reduced [adrenodoxin] + O2 + 2 H(+) = 4-methylpentanal + pregnenolone + 2 oxidized [adrenodoxin] + 2 H2O [RHEA:34343]
  2 reduced [adrenodoxin] + cholesterol + O2 + 2 H(+) = (22R)-hydroxycholesterol + 2 oxidized [adrenodoxin] + H2O [RHEA:34335]
Member. Genes: FD755_015235 (A0A5N3XK29)
  cholesterol(in) = cholesterol(out) [RHEA:39747]
Member: galactosylceramidase (EC 3.2.1.46); glucosylceramidase (EC 3.2.1.45). Genes: FD755_000645 (A0A5J5N1Y1)
  beta-D-glucosyl-N-(9Z-octadecenoyl)-sphing-4E-enine + cholesterol = N-(9Z-octadecenoyl)-sphing-4-enine + cholesteryl 3-beta-D-glucoside [RHEA:58324]
  1-(beta-D-galactosyl)-N-dodecanoylsphing-4-enine + cholesterol = cholesteryl 3-beta-D-galactoside + N-dodecanoylsphing-4-enine [RHEA:70255]
  a beta-D-glucosyl-(1<->1')-N-acylsphing-4-enine + cholesterol = cholesteryl 3-beta-D-glucoside + an N-acylsphing-4-enine [RHEA:58264]
  a beta-D-galactosyl-(1<->1')-N-acylsphing-4-enine + H2O = D-galactose + an N-acylsphing-4-enine [RHEA:14297]
  a beta-D-galactosyl-(1<->1')-N-acylsphing-4-enine + cholesterol = cholesteryl 3-beta-D-galactoside + an N-acylsphing-4-enine [RHEA:70235]
  cholesteryl 3-beta-D-glucoside + H2O = cholesterol + D-glucose [RHEA:11956]
  a beta-D-glucosyl-(1<->1')-N-acylsphing-4-enine + H2O = an N-acylsphing-4-enine + D-glucose [RHEA:13269]
  beta-D-glucosyl-(1<->1)-N-octadecanoylsphing-4-enine + cholesterol = cholesteryl 3-beta-D-glucoside + N-octadecanoylsphing-4-enine [RHEA:70311]
  beta-D-xylosyl-(1<->1')-N-(9Z-octadecenoyl)-sphing-4-enine + cholesterol = cholesteryl 3-beta-D-xyloside + N-(9Z-octadecenoyl)-sphing-4-enine [RHEA:70251]
  a beta-D-xylosyl-(1<->1')-N-acylsphing-4-enine + cholesterol = cholesteryl 3-beta-D-xyloside + an N-acylsphing-4-enine [RHEA:70239]
  beta-D-glucosyl-N-octanoylsphing-4E-enine + cholesterol = N-octanoylsphing-4-enine + cholesteryl 3-beta-D-glucoside [RHEA:70303]
  beta-D-glucosyl-(1<->1')-N-(15Z-tetracosenoyl)-sphing-4-enine + cholesterol = N-(15Z-tetracosenoyl)-sphing-4-enine + cholesteryl 3-beta-D-glucoside [RHEA:70315]
  beta-D-glucosyl-N-dodecanoylsphing-4-enine + cholesterol = N-dodecanoylsphing-4-enine + cholesteryl 3-beta-D-glucoside [RHEA:70307]

Pathway: cholesterol metabolism (steroid metabolism) in Muntiacus reevesi.
